Organism: Rattus norvegicus (translated from human by orthology)

Regulation collected from pathway and interaction resources:
A0A0G2JSI8 regulates transcription of [this gene product] [HTRIdb; PMID 20610535]

Target: Vgll3
Identifier: D3ZZ09